# Staphylococcus saprophyticus UTI-045

Carbohydrate-active enzymes of this genome, by CAZy family (locus or protein name [GenBank protein]).
Taxonomy ID: 29385
Lineage: cellular organisms; Bacteria; Bacillati; Bacillota; Bacilli; Caryophanales; Staphylococcaceae; Staphylococcus
Glycoside Hydrolases (GH) in 20 proteins; GlycosylTransferases (GT) in 24 proteins; Carbohydrate Esterases (CE) in 2 proteins; Carbohydrate-Binding Modules (CBM) in 5 proteins

GH1 (2): HSZ48_02800 [QKV10664.1]; HSZ48_02240 (fragment) [QKV12528.1]
GH2 (3): HSZ48_00560 (fragment) [QKV10285.1]; HSZ48_00565 (fragment) [QKV10286.1]; HSZ48_00595 [QKV10291.1]
GH13 (2): HSZ48_07065 [QKV11423.1]; HSZ48_12265 (TreC) [QKV12361.1]
GH25 (1): HSZ48_12685 [QKV12434.1]
GH32 (1): HSZ48_04550 [QKV10986.1]
GH73 (5): HSZ48_01280 [QKV10401.1]; HSZ48_05785 [QKV11182.1]; HSZ48_09430 [QKV11865.1]; HSZ48_03330 [QKV10762.1]; HSZ48_13360 [QKV12681.1]
GH170 (1): HSZ48_03290 [QKV10754.1]
GHnc (5): HSZ48_04285 [QKV10940.1]; HSZ48_02720 [QKV10649.1]; HSZ48_00685 [QKV10307.1]; HSZ48_01930 [QKV10510.1]; HSZ48_00690 [QKV10308.1]
GT1 (1): HSZ48_00090 [QKV10213.1]
GT2 (9): HSZ48_11095 [QKV12171.1]; HSZ48_00675 (fragment) [QKV10306.1]; HSZ48_02130 [QKV10547.1]; HSZ48_00330 [QKV10249.1]; HSZ48_08765 [QKV11744.1]; HSZ48_01105 [QKV10378.1]; HSZ48_00605 [QKV10293.1]; HSZ48_05390 [QKV11106.1]; HSZ48_10775 [QKV12112.1]
GT4 (4): HSZ48_03000 [QKV10699.1]; HSZ48_08910 (GtfA) [QKV11767.1]; HSZ48_07265 (BshA) [QKV11461.1]; HSZ48_00625 (GtfA) [QKV10297.1]
GT8 (2): HSZ48_08905 (GtfB) [QKV11766.1]; HSZ48_00630 (GtfB) [QKV10298.1]
GT26 (1): HSZ48_11115 [QKV12175.1]
GT28 (2): HSZ48_09565 [QKV11888.1]; HSZ48_07445 [QKV11495.1]
GT51 (3): HSZ48_05990 [QKV11220.1]; HSZ48_04945 (SgtB) [QKV11056.1]; HSZ48_07305 [QKV11469.1]
GT119 (2): HSZ48_04340 [QKV10951.1]; HSZ48_09120 [QKV11804.1]
CE4 (1): HSZ48_00665 (IcaB) [QKV10304.1]
CE9 (1): HSZ48_10790 (NagA) [QKV12115.1]
CBM50 (1): HSZ48_07165 (EbpS) [QKV11442.1]
CBM50+CBM50 (2): HSZ48_10990 [QKV12151.1]; HSZ48_10520 [QKV12581.1]
CBM50+CBM50+CBM50 (2): HSZ48_12620 [QKV12422.1]; HSZ48_12320 [QKV12371.1]